EMBL GEMs filamentous cyanobacterium ESFC 1: Other Amino Acid Metabolism
Organism: filamentous cyanobacterium ESFC 1
3 reactions and 2 genes.
The model file names no subsystems; reactions are grouped by the subsystem or pathway that their identifiers have in BiGG, VMH, KEGG or MetaCyc, so a group may be only a fragment of its pathway.

1. Choline dehydrogenase, EC 1.1.1.1
   Choline + Nicotinamide adenine dinucleotide → Betaine aldehyde + H+ + Nicotinamide adenine dinucleotide - reduced  (cytosol)
   Genes: WP_018400818.1

2. D amino acid oxidase, EC 1.4.3.3
   D-Alanine + H2O + O2 → Hydrogen peroxide + Ammonium + Pyruvate  (cytosol)
   Genes: WP_018397143.1

3. G glutamyltransferase, EC 2.3.2.2
   L-Alanine + Reduced glutathione → Cys-Gly + 5 L Glutamyl L alanine  (cytosol)